# Steroid degradation - Kosakonia styphnolobii
KEGG pathway ksy00984
Organism: Kosakonia styphnolobii (Prokaryotes > Bacteria > Enterobacteria > Kosakonia)
Derived from the reference map by orthology, which does not show that the pathway is active here.
Only part of this genome's gene assignments is listed here.
Class: Metabolism > Xenobiotics biodegradation and metabolism

## Reactions
- 3-[(3aS,4S,5R,7aS)-5-Hydroxy-7a-methyl-1-oxooctahydro-1H-inden-4-yl]-3-oxopropanoyl-CoA => Acetyl-CoA + (3aS,4S,5R,7aS)-5-Hydroxy-7a-methyl-1-oxooctahydro-1H-indene-4-carboxyl-CoA. 3-[(3aS,4S,5R,7aS)-5-Hydroxy-7a-methyl-1-oxooctahydro-1H-inden-4-yl]-3-oxopropanoyl-CoA + CoA <=> (3aS,4S,5R,7aS)-5-Hydroxy-7a-methyl-1-oxooctahydro-1H-indene-4-carboxyl-CoA + Acetyl-CoA (R13479, EC 2.3.1.16). Catalysed by acetyl-CoA acyltransferase: fadI (Q5705_04895), fadA (Q5705_19205).
- 9-Carboxy-6-methyl-3,7-dioxononanoyl-CoA => Acetyl-CoA + 7-Carboxy-4-methyl-5-oxoheptanoyl-CoA. 9-Carboxy-6-methyl-3,7-dioxononanoyl-CoA + CoA <=> 7-Carboxy-4-methyl-5-oxoheptanoyl-CoA + Acetyl-CoA (R13483, EC 2.3.1.16). Catalysed by acetyl-CoA acyltransferase: fadI, fadA.
- 3,24-Dioxocholest-4-en-26-oyl-CoA => Propanoyl-CoA + 3-Oxochol-4-en-24-oyl-CoA. 3,24-Dioxocholest-4-en-26-oyl-CoA + CoA <=> 3-Oxochol-4-en-24-oyl-CoA + Propanoyl-CoA (R13467, EC 2.3.1.16). Catalysed by acetyl-CoA acyltransferase: fadI, fadA.
- 3,22-Dioxochol-4-en-24-oyl-CoA => Acetyl-CoA + 3-Oxopregnene-20-carboxyl-CoA. 3,22-Dioxochol-4-en-24-oyl-CoA + CoA <=> 3-Oxopregnene-20-carboxyl-CoA + Acetyl-CoA (R13471, EC 2.3.1.16). Catalysed by acetyl-CoA acyltransferase: fadI, fadA.
